L-arginine biosynthesis in Zhongshania aliphaticivorans

Class: Amino-acid biosynthesis. Proteins placed by automatic annotation (unreviewed entries).

Sub-pathway: N(2)-acetyl-L-ornithine from L-glutamate
Step 1 of 4: amino-acid N-acetyltransferase (EC 2.3.1.1). Genes: argA (IHBHHGIJ_02955, A0A5S9PPQ8)
  L-glutamate + acetyl-CoA = N-acetyl-L-glutamate + CoA + H(+) [RHEA:24292]
Step 1 of 4: amino-acid N-acetyltransferase (EC 2.3.1.1); glutamate N-acetyltransferase (EC 2.3.1.35). Genes: argJ (IHBHHGIJ_00585, A0A5S9N1I6)
  L-glutamate + acetyl-CoA = N-acetyl-L-glutamate + CoA + H(+) [RHEA:24292]
  N(2)-acetyl-L-ornithine + L-glutamate = N-acetyl-L-glutamate + L-ornithine [RHEA:15349]
Step 2 of 4: acetylglutamate kinase (EC 2.7.2.8). Genes: argB (IHBHHGIJ_03526, A0A5S9PFG0)
  N-acetyl-L-glutamate + ATP = N-acetyl-L-glutamyl 5-phosphate + ADP [RHEA:14629]
Step 3 of 4: N-acetyl-gamma-glutamyl-phosphate reductase (EC 1.2.1.38). Genes: argC (IHBHHGIJ_03620, A0A5S9QWZ4)
  N-acetyl-L-glutamate 5-semialdehyde + phosphate + NADP(+) = N-acetyl-L-glutamyl 5-phosphate + NADPH + H(+) [RHEA:21588]
Step 4 of 4: acetylornithine transaminase (EC 2.6.1.11). Genes: argD (IHBHHGIJ_00256, A0A5S9MVM7)
  N(2)-acetyl-L-ornithine + 2-oxoglutarate = N-acetyl-L-glutamate 5-semialdehyde + L-glutamate [RHEA:18049]

Sub-pathway: carbamoyl phosphate from bicarbonate
Step 1 of 1: carbamoyl-phosphate synthase (glutamine-hydrolyzing) (EC 6.3.5.5). Genes: carA (IHBHHGIJ_00322, A0A5S9N526)
  hydrogencarbonate + L-glutamine + 2 ATP + H2O = carbamoyl phosphate + L-glutamate + 2 ADP + phosphate + 2 H(+) [RHEA:18633]
  L-glutamine + H2O = L-glutamate + NH4(+) [RHEA:15889]
Step 1 of 1: carbamoyl-phosphate synthase (glutamine-hydrolyzing) (EC 6.3.5.5); carbamoyl-phosphate synthase (ammonia) (EC 6.3.4.16). Genes: carB (IHBHHGIJ_00323, A0A5S9MXB3)
  hydrogencarbonate + L-glutamine + 2 ATP + H2O = carbamoyl phosphate + L-glutamate + 2 ADP + phosphate + 2 H(+) [RHEA:18633]
  hydrogencarbonate + NH4(+) + 2 ATP = carbamoyl phosphate + 2 ADP + phosphate + 2 H(+) [RHEA:18029]

Sub-pathway: L-arginine from L-ornithine and carbamoyl phosphate
Step 2 of 3: argininosuccinate synthase (EC 6.3.4.5). Genes: argG (IHBHHGIJ_00417, A0A5S9MYX3)
  L-citrulline + L-aspartate + ATP = 2-(N(omega)-L-arginino)succinate + AMP + diphosphate + H(+) [RHEA:10932]
Step 3 of 3: argininosuccinate lyase (EC 4.3.2.1). Genes: argH (IHBHHGIJ_03559, A0A5S9Q8I9)
  2-(N(omega)-L-arginino)succinate = fumarate + L-arginine [RHEA:24020]
